Pathway: Exopolysaccharide biosynthesis - Methanogenic archaeon ISO4-H5
KEGG pathway marc00543
Organism: Methanogenic archaeon ISO4-H5 (Prokaryotes > Archaea > Thermoplasmatota > unclassified Thermoplasmata)
The steps and any description are KEGG's general ones. This genome's genes are matched to them by orthology.
Class: Metabolism > Glycan biosynthesis and metabolism

Genes:
- AR505_1192: serine O-acetyltransferase CysE [K00640; EC 2.3.1.30]
